Pathway: Quorum sensing - Bradyrhizobium pachyrhizi
KEGG pathway bpah02024
Organism: Bradyrhizobium pachyrhizi (Prokaryotes > Bacteria > Alphaproteobacteria > Bradyrhizobium)
Derived from the reference map by orthology, which does not show that the pathway is active here.
Class: Cellular Processes > Cellular community - prokaryotes

Interactions and regulation (reference wiring, genes placed by orthology)
* QA639_29795 [crp] group (QA639_29795 [crp], QA639_02520 [crp], QA639_08630 [crp], QA639_29375 [crp]) induces expression of QA639_41130 [zur].

Genes
* hfq (QA639_23125): RNA chaperone Hfq [K03666]
* QA639_18195: 3-deoxy-7-phosphoheptulonate synthase class II [K01626; EC 2.5.1.54]
* QA639_20845: 3-deoxy-7-phosphoheptulonate synthase [K01626; EC 2.5.1.54]
* QA639_27550: PhzF family phenazine biosynthesis protein [K06998; EC 5.3.3.17]
* QA639_32175: response regulator transcription factor [K07667]
* QA639_36115: LuxR family transcriptional regulator [K18098]
* QA639_19305: LuxR C-terminal-related transcriptional regulator [K18098]
* trbB (QA639_35570): P-type conjugative transfer ATPase TrbB [K20527; EC 7.4.2.8]
* trbB (QA639_12740): P-type conjugative transfer ATPase TrbB [K20527; EC 7.4.2.8]
* QA639_35565: TrbC/VirB2 family protein [K20528]
* QA639_12745: TrbC/VirB2 family protein [K20528]
* QA639_35560: VirB3 family type IV secretion system protein [K20529]
* QA639_12750: VirB3 family type IV secretion system protein [K20529]
* trbE (QA639_35555): conjugal transfer protein TrbE [K20530; EC 7.4.2.8]
* trbE (QA639_12755): conjugal transfer protein TrbE [K20530; EC 7.4.2.8]
* trbJ (QA639_35550): P-type conjugative transfer protein TrbJ [K20266]
* trbJ (QA639_12760): P-type conjugative transfer protein TrbJ [K20266]
* trbL (QA639_35540): P-type conjugative transfer protein TrbL [K07344]
* trbL (QA639_12770): P-type conjugative transfer protein TrbL [K07344]
* trbF (QA639_35535): conjugal transfer protein TrbF [K20531]
* trbF (QA639_12775): conjugal transfer protein TrbF [K20531]
* trbG (QA639_35530): P-type conjugative transfer protein TrbG [K20532]
* trbG (QA639_12780): P-type conjugative transfer protein TrbG [K20532]
* QA639_35525: TrbI/VirB10 family protein [K20533]
* QA639_12785: TrbI/VirB10 family protein [K20533]
* QA639_29820: ABC transporter substrate-binding protein [K02055]
* QA639_29810: ABC transporter permease subunit [K02053]
* QA639_29815: ABC transporter permease [K02053]
* QA639_29805: ABC transporter ATP-binding protein [K02052]
* QA639_27075: ABC transporter substrate-binding protein [K01999]
* QA639_27690: branched-chain amino acid ABC transporter substrate-binding protein [K01999]
* QA639_27965: ABC transporter substrate-binding protein [K01999]
* QA639_29275: ABC transporter substrate-binding protein [K01999]
* QA639_29340: ABC transporter substrate-binding protein [K01999]
* QA639_29400: ABC transporter substrate-binding protein [K01999]
* QA639_29850: ABC transporter substrate-binding protein [K01999]
* QA639_30235: ABC transporter substrate-binding protein [K01999]
* QA639_30795: ABC transporter substrate-binding protein [K01999]
* QA639_31100: ABC transporter substrate-binding protein [K01999]
* QA639_31595: ABC transporter substrate-binding protein [K01999]
* QA639_31855: ABC transporter substrate-binding protein [K01999]
* QA639_32040: ABC transporter substrate-binding protein [K01999]
* QA639_32305: ABC transporter substrate-binding protein [K01999]
* QA639_37480: ABC transporter substrate-binding protein [K01999]
* QA639_37550: ABC transporter substrate-binding protein [K01999]
* QA639_39330: ABC transporter substrate-binding protein [K01999]
* QA639_39335: ABC transporter substrate-binding protein [K01999]
* QA639_39340: ABC transporter substrate-binding protein [K01999]
* QA639_39345: ABC transporter substrate-binding protein [K01999]
* QA639_39350: ABC transporter substrate-binding protein [K01999]
* QA639_39390: ABC transporter substrate-binding protein [K01999]
* QA639_39800: ABC transporter substrate-binding protein [K01999]
* QA639_40460: ABC transporter substrate-binding protein [K01999]
* QA639_40505: ABC transporter substrate-binding protein [K01999]
* QA639_40620: ABC transporter substrate-binding protein [K01999]
* QA639_40655: ABC transporter substrate-binding protein [K01999]
* QA639_40970: substrate-binding protein [K01999]
* QA639_41150: ABC transporter substrate-binding protein [K01999]
* QA639_41195: ABC transporter substrate-binding protein [K01999]
* QA639_41205: ABC transporter substrate-binding protein [K01999]
* QA639_41325: ABC transporter substrate-binding protein [K01999]
* QA639_41330: ABC transporter substrate-binding protein [K01999]
* QA639_03080: ABC transporter substrate-binding protein [K01999]
* QA639_03110: ABC transporter substrate-binding protein [K01999]
* QA639_03215: ABC transporter substrate-binding protein [K01999]
* QA639_04170: ABC transporter substrate-binding protein [K01999]
* QA639_04210: ABC transporter substrate-binding protein [K01999]
* QA639_05250: ABC transporter substrate-binding protein [K01999]
* QA639_05420: ABC transporter substrate-binding protein [K01999]
* QA639_06700: branched-chain amino acid ABC transporter substrate-binding protein [K01999]
* QA639_08265: ABC transporter substrate-binding protein [K01999]
* QA639_08860: ABC transporter substrate-binding protein [K01999]
* QA639_09900: ABC transporter substrate-binding protein [K01999]
* QA639_10130: ABC transporter substrate-binding protein [K01999]
* QA639_10365: branched-chain amino acid ABC transporter substrate-binding protein [K01999]
* QA639_10520: ABC transporter substrate-binding protein [K01999]
* QA639_11785: ABC transporter substrate-binding protein [K01999]
* QA639_11975: ABC transporter substrate-binding protein [K01999]
* QA639_14085: ABC transporter substrate-binding protein [K01999]
* QA639_14260: ABC transporter substrate-binding protein [K01999]
* QA639_14405: ABC transporter substrate-binding protein [K01999]
* QA639_15080: ABC transporter substrate-binding protein [K01999]
* QA639_15265: amino acid ABC transporter substrate-binding protein [K01999]
* QA639_15360: ABC transporter substrate-binding protein [K01999]
* QA639_15975: ABC transporter substrate-binding protein [K01999]
* QA639_15995: ABC transporter substrate-binding protein [K01999]
* QA639_16735: ABC transporter substrate-binding protein [K01999]
* QA639_17095: transporter substrate-binding domain-containing protein [K01999]
* QA639_17245: ABC transporter substrate-binding protein [K01999]
* QA639_17885: ABC transporter substrate-binding protein [K01999]
* QA639_17905: ABC transporter substrate-binding protein [K01999]
* QA639_17955: ABC transporter substrate-binding protein [K01999]
* QA639_18600: ABC transporter substrate-binding protein [K01999]
* QA639_18960: ABC transporter substrate-binding protein [K01999]
* QA639_19405: ABC transporter substrate-binding protein [K01999]
* QA639_19505: ABC transporter substrate-binding protein [K01999]
* QA639_20520: ABC transporter substrate-binding protein [K01999]
* QA639_24300: ABC transporter substrate-binding protein [K01999]
* QA639_24985: ABC transporter substrate-binding protein [K01999]
* QA639_26330: ABC transporter substrate-binding protein [K01999]
* QA639_27670: branched-chain amino acid ABC transporter permease [K01997]
* QA639_29335: branched-chain amino acid ABC transporter permease [K01997]
* QA639_29390: branched-chain amino acid ABC transporter permease [K01997]
* QA639_29845: branched-chain amino acid ABC transporter permease [K01997]
* QA639_30230: branched-chain amino acid ABC transporter permease [K01997]
* QA639_30720: branched-chain amino acid ABC transporter permease [K01997]
* QA639_31095: branched-chain amino acid ABC transporter permease [K01997]
* QA639_37525: branched-chain amino acid ABC transporter permease [K01997]
* QA639_39320: branched-chain amino acid ABC transporter permease [K01997]
* QA639_39365: branched-chain amino acid ABC transporter permease [K01997]
* QA639_39825: branched-chain amino acid ABC transporter permease [K01997]
* QA639_40975: branched-chain amino acid ABC transporter permease [K01997]
* QA639_04215: branched-chain amino acid ABC transporter permease [K01997]
* QA639_06695: branched-chain amino acid ABC transporter permease [K01997]
* QA639_09905: branched-chain amino acid ABC transporter permease [K01997]
* QA639_10135: branched-chain amino acid ABC transporter permease [K01997]
* QA639_10510: branched-chain amino acid ABC transporter permease [K01997]
* QA639_11795: branched-chain amino acid ABC transporter permease [K01997]
* QA639_14265: ABC transporter permease [K01997]
* QA639_14400: branched-chain amino acid ABC transporter permease [K01997]
* QA639_15085: branched-chain amino acid ABC transporter permease [K01997]
* QA639_15270: branched-chain amino acid ABC transporter permease [K01997]
* QA639_15365: branched-chain amino acid ABC transporter permease [K01997]
* QA639_15980: branched-chain amino acid ABC transporter permease [K01997]
* QA639_17260: branched-chain amino acid ABC transporter permease [K01997]
* QA639_18970: branched-chain amino acid ABC transporter permease [K01997]
* QA639_19410: branched-chain amino acid ABC transporter permease [K01997]
* livM (QA639_27675): high-affinity branched-chain amino acid ABC transporter permease LivM [K01998]
* QA639_29330: branched-chain amino acid ABC transporter permease [K01998]
* QA639_29395: branched-chain amino acid ABC transporter permease [K01998]
* QA639_29840: branched-chain amino acid ABC transporter permease [K01998]
* QA639_30225: branched-chain amino acid ABC transporter permease [K01998]
* QA639_31090: ATP-binding cassette domain-containing protein [K01995]
* QA639_37520: branched-chain amino acid ABC transporter permease [K01998]
* QA639_39325: branched-chain amino acid ABC transporter permease [K01998]
* QA639_39370: branched-chain amino acid ABC transporter ATP-binding protein/permease [K01995]
* QA639_39820: branched-chain amino acid ABC transporter permease [K01998]
* QA639_40980: branched-chain amino acid ABC transporter ATP-binding protein/permease [K01995]
* QA639_04220: branched-chain amino acid ABC transporter permease [K01998]
* QA639_06690: branched-chain amino acid ABC transporter permease [K01998]
* QA639_10140: branched-chain amino acid ABC transporter ATP-binding protein/permease [K01995]
* QA639_10505: branched-chain amino acid ABC transporter permease [K01998]
* QA639_11790: branched-chain amino acid ABC transporter permease [K01998]
* QA639_14395: branched-chain amino acid ABC transporter permease [K01998]
* QA639_15090: branched-chain amino acid ABC transporter permease [K01998]
* QA639_15275: branched-chain amino acid ABC transporter permease [K01998]
* QA639_15370: branched-chain amino acid ABC transporter ATP-binding protein/permease [K01995]
* QA639_15985: branched-chain amino acid ABC transporter permease [K01998]
* QA639_17265: branched-chain amino acid ABC transporter permease [K01998]
* QA639_18965: branched-chain amino acid ABC transporter permease [K01998]
* QA639_19415: branched-chain amino acid ABC transporter permease [K01998]
* QA639_27680: ABC transporter ATP-binding protein [K01995]
* QA639_29325: ABC transporter ATP-binding protein [K01995]
* QA639_29380: ABC transporter ATP-binding protein [K01995]
* QA639_29835: ABC transporter ATP-binding protein [K01995]
* QA639_30215: ABC transporter ATP-binding protein [K01995]
* QA639_37515: ABC transporter ATP-binding protein [K01995]
* QA639_39310: ABC transporter ATP-binding protein [K01995]
* QA639_39815: ABC transporter ATP-binding protein [K01995]
* QA639_04225: ABC transporter ATP-binding protein [K01995]
* QA639_06685: ABC transporter ATP-binding protein [K01995]
* QA639_10500: ABC transporter ATP-binding protein [K01995]
* QA639_11805: ABC transporter ATP-binding protein [K01995]
* QA639_14270: ABC transporter ATP-binding protein [K01995]
* QA639_14390: ABC transporter ATP-binding protein [K01995]
* QA639_15095: ABC transporter ATP-binding protein [K01995]
* QA639_17250: ABC transporter ATP-binding protein [K01995]
* QA639_18975: ABC transporter ATP-binding protein [K01995]
* QA639_19395: ABC transporter ATP-binding protein [K01995]
* QA639_27685: ABC transporter ATP-binding protein [K01996]
* QA639_29320: ABC transporter ATP-binding protein [K01996]
* QA639_29405: ABC transporter ATP-binding protein [K01996]
* QA639_29830: ABC transporter ATP-binding protein [K01996]
* QA639_30210: ABC transporter ATP-binding protein [K01996]
* QA639_30725: ABC transporter ATP-binding protein [K01996]
* QA639_31085: ABC transporter ATP-binding protein [K01996]
* QA639_37510: ABC transporter ATP-binding protein [K01996]
* QA639_39315: ABC transporter ATP-binding protein [K01996]
* QA639_39375: ABC transporter ATP-binding protein [K01996]
* QA639_39810: ABC transporter ATP-binding protein [K01996]
* QA639_40985: ABC transporter ATP-binding protein [K01996]
* QA639_04230: ABC transporter ATP-binding protein [K01996]
* QA639_06680: ABC transporter ATP-binding protein [K01996]
* QA639_09920: ABC transporter ATP-binding protein [K01996]
* QA639_11810: ABC transporter ATP-binding protein [K01996]
* QA639_14275: ABC transporter ATP-binding protein [K01996]
* QA639_14385: ABC transporter ATP-binding protein [K01996]
* QA639_15100: ABC transporter ATP-binding protein [K01996]
* QA639_15285: ABC transporter ATP-binding protein [K01996]
* QA639_15375: ABC transporter ATP-binding protein [K01996]
* QA639_17255: ABC transporter ATP-binding protein [K01996]
* QA639_18955: ABC transporter ATP-binding protein [K01996]
* QA639_19400: ABC transporter ATP-binding protein [K01996]
* QA639_32105: MBL fold metallo-hydrolase [K13075; EC 3.1.1.81]
* QA639_29385: long-chain fatty acid--CoA ligase [K01897; EC 6.2.1.3]
* QA639_37485: AMP-binding protein [K01897; EC 6.2.1.3]
* QA639_38030: long-chain fatty acid--CoA ligase [K01897; EC 6.2.1.3]
* pimA (QA639_39295): dicarboxylate--CoA ligase PimA [K01897; EC 6.2.1.3]
* QA639_39805: AMP-binding protein [K01897; EC 6.2.1.3]
* QA639_03120: AMP-binding protein [K01897; EC 6.2.1.3]
* QA639_03165: AMP-binding protein [K01897; EC 6.2.1.3]
* QA639_05245: acyl-CoA synthetase [K01897; EC 6.2.1.3]
* QA639_11800: AMP-binding protein [K01897; EC 6.2.1.3]
* QA639_15235: acyl-CoA synthetase [K01897; EC 6.2.1.3]
* QA639_17585: AMP-binding protein [K01897; EC 6.2.1.3]
* QA639_18325: long-chain fatty acid--CoA ligase [K01897; EC 6.2.1.3]
* QA639_18685: AMP-binding protein [K01897; EC 6.2.1.3]
* QA639_18980: AMP-binding protein [K01897; EC 6.2.1.3]
* QA639_08215: class I adenylate-forming enzyme family protein [K01897; EC 6.2.1.3]
* QA639_29795: Crp/Fnr family transcriptional regulator [K10914]
* QA639_02520: Crp/Fnr family transcriptional regulator [K10914]
* QA639_08630: cyclic nucleotide-binding domain-containing protein [K10914]
* QA639_29375: Crp/Fnr family transcriptional regulator [K10914]
* QA639_41130: transcriptional repressor [K09823]
* ribD (QA639_24605): bifunctional diaminohydroxyphosphoribosylaminopyrimidine deaminase/5-amino-6-(5-phosphoribosylamino)uracil reductase RibD [K11752; EC 3.5.4.26, 1.1.1.193]
* QA639_20015: DMT family transporter [K09936]
* QA639_27880: efflux RND transporter periplasmic adaptor subunit [K18306]
* QA639_14780: efflux RND transporter periplasmic adaptor subunit [K18306]
* QA639_27875: efflux RND transporter permease subunit [K18307]
* QA639_14785: multidrug efflux RND transporter permease subunit [K18307]
* QA639_20395: efflux transporter outer membrane subunit [K18139]
* QA639_23260: efflux transporter outer membrane subunit [K18139]
* QA639_27245: ABC transporter substrate-binding protein [K02035]
* QA639_27400: ABC transporter substrate-binding protein [K02035]
* QA639_39780: ABC transporter substrate-binding protein [K02035]
* QA639_02530: ABC transporter substrate-binding protein [K02035]
* QA639_03155: ABC transporter substrate-binding protein [K02035]
* QA639_04105: ABC transporter substrate-binding protein [K02035]
* QA639_08485: peptide ABC transporter substrate-binding protein [K02035]
* QA639_13995: ABC transporter substrate-binding protein [K02035]
* QA639_14150: ABC transporter substrate-binding protein [K02035]
* QA639_14455: ABC transporter substrate-binding protein [K02035]
* QA639_14805: ABC transporter substrate-binding protein [K02035]
* QA639_14850: ABC transporter substrate-binding protein [K02035]
* QA639_17210: ABC transporter substrate-binding protein [K02035]
* QA639_22570: extracellular solute-binding protein [K02035]
* QA639_27010: ABC transporter substrate-binding protein [K02035]
* QA639_39775: ABC transporter substrate-binding protein [K02035]
* QA639_27260: ABC transporter permease [K02033]
* QA639_39770: ABC transporter permease [K02033]
* QA639_02535: ABC transporter permease [K02033]
* QA639_03150: ABC transporter permease [K02033]
* QA639_04110: ABC transporter permease [K02033]
* QA639_08480: ABC transporter permease [K02033]
* QA639_13990: ABC transporter permease [K02033]
* QA639_14155: ABC transporter permease [K02033]
* QA639_14460: ABC transporter permease [K02033]
* QA639_14800: ABC transporter permease [K02033]
* QA639_14845: ABC transporter permease [K02033]
* QA639_27265: ABC transporter permease [K02034]
* QA639_39765: ABC transporter permease [K02034]
* QA639_02540: ABC transporter permease [K02034]
* QA639_03145: ABC transporter permease [K02034]
* QA639_04115: ABC transporter permease [K02034]
* QA639_08475: ABC transporter permease [K02034]
* QA639_13985: ABC transporter permease [K02034]
* QA639_14160: ABC transporter permease [K02034]
* QA639_14465: ABC transporter permease [K02034]
* QA639_14795: ABC transporter permease [K02034]
* QA639_14840: ABC transporter permease [K02034]
* QA639_27270: ABC transporter ATP-binding protein [K02031]
* QA639_39745: ABC transporter ATP-binding protein [K02031]
* QA639_02545: ABC transporter ATP-binding protein [K02031]
* QA639_03140: ABC transporter ATP-binding protein [K02031]
* QA639_04120: ABC transporter ATP-binding protein [K02031]
* QA639_08470: ABC transporter ATP-binding protein [K02031]
* QA639_13980: ABC transporter ATP-binding protein [K02031]
* QA639_14140: ABC transporter ATP-binding protein [K02031]
* QA639_14470: ABC transporter ATP-binding protein [K02031]
* QA639_14815: ABC transporter ATP-binding protein [K02031]
* QA639_14835: ABC transporter ATP-binding protein [K02031]
* QA639_39760: ATP-binding cassette domain-containing protein [K02032]
* QA639_03135: dipeptide ABC transporter ATP-binding protein [K02032]
* QA639_08465: dipeptide ABC transporter ATP-binding protein [K02032]
* QA639_14145: ATP-binding cassette domain-containing protein [K02032]
* QA639_14475: ATP-binding cassette domain-containing protein [K02032]
* QA639_14810: dipeptide ABC transporter ATP-binding protein [K02032]
* QA639_14830: ABC transporter ATP-binding protein [K02032]
* QA639_32460: tagatose 1,6-diphosphate aldolase [K01635; EC 4.1.2.40]
* yidC (QA639_03620): membrane protein insertase YidC [K03217]
* secE (QA639_26300): preprotein translocase subunit SecE [K03073]
* secG (QA639_23610): preprotein translocase subunit SecG [K03075]
* secY (QA639_26100): preprotein translocase subunit SecY [K03076]
* yajC (QA639_22100): preprotein translocase subunit YajC [K03210]
* secA (QA639_40870): preprotein translocase subunit SecA [K03070; EC 7.4.2.8]
* ftsY (QA639_02005): signal recognition particle-docking protein FtsY [K03110]
* secB (QA639_01000): protein-export chaperone SecB [K03071]
* ffh (QA639_01965): signal recognition particle protein [K03106; EC 3.6.5.4]
* QA639_25320: alkaline phosphatase family protein [K01114; EC 3.1.4.3]
